Organism: Sequoiadendron giganteum
Source: MapMan bin assignment (PLAZA 5.0)

Genes assigned to this bin (4):
SEGI_13781, SEGI_20322, SEGI_35630, SEGI_36763

MapMan bin: RNA biosynthesis > RNA polymerase II-dependent transcription > transcription co-activation > TFIId complex > component HAF/TAF1
Identifier: 15.3.4.2.2
Parent bin: RNA biosynthesis > RNA polymerase II-dependent transcription > transcription co-activation > TFIId complex
